One subsystem of AGORA2 Sediminibacterium salmoneum NBRC 103935, a genome-scale metabolic model of Sediminibacterium salmoneum NBRC 103935, version 2.01: 53 reactions and 28 genes.

1. 2,3-Cyclic UMP 3-nucleotidohydrolase, EC 3.1.4.16
   2,3-cyclic UMP(1-) + H2O → 3-UMP(2-) + H+  (cytosol)
   Genes: P767_RS0109115

2. 2,3-Cyclic CMP 3-nucleotidohydrolase, EC 3.1.4.16
   2,3-Cyclic CMP + H2O → 3-cmp + H+  (cytosol)
   Genes: P767_RS0109115

3. 2,3-Cyclic AMP 3-nucleotidohydrolase, EC 3.1.4.16
   2,3-Cyclic AMP + H2O → 3-AMP(2-) + H+  (cytosol)
   Genes: P767_RS0109115

4. 2,3-Cyclic GMP 3-nucleotidohydrolase, EC 3.1.4.16
   2,3-Cyclic GMP + H2O → 3-GMP + H+  (cytosol)
   Genes: P767_RS0109115

5. Adenylate Kinase, EC 2.7.4.3
   AMP + ATP ⇌ 2 ADP  (cytosol)
   Genes: P767_RS0111750

6. ADPribose Diphosphatase, EC 3.6.1.13
   ADPribose + H2O → AMP + 2 H+ + alpha-D-Ribose 5-phosphate  (cytosol)
   Genes: P767_RS16015 or P767_RS0106360

7. Adenylosuccinate Synthase, EC 6.3.4.4
   L-aspartate + GTP + IMP → N6-(1,2-Dicarboxyethyl)-AMP + GDP + 2 H+ + phosphate  (cytosol)
   Genes: P767_RS0113705

8. AMP nucleosidase, EC 3.2.2.4
   AMP + H2O → Adenine + alpha-D-Ribose 5-phosphate  (cytosol)
   Genes: P767_RS0101345

9. adenine deaminase, EC 3.5.4.2
   Adenine + H2O + H+ → Hypoxanthine + Ammonium  (cytosol)
   Genes: P767_RS0108940

10. Purine-Nucleoside Phosphorylase (Adenosine), EC 2.4.2.1
   Adenosine + phosphate ⇌ Adenine + alpha-D-Ribose 1-phosphate  (cytosol)
   Genes: P767_RS0105555

11. Purine-Nucleoside Phosphorylase (Xanthosine), EC 2.4.2.-, 2.4.2.1
   phosphate + xanthosine ⇌ alpha-D-Ribose 1-phosphate + Xanthine  (cytosol)
   Genes: P767_RS0105555

12. 3, 5-Bisphosphate Nucleotidase, EC 3.1.3.7, 3.1.3.97
   H2O + adenosine 3,5-bismonophosphate(4-) → AMP + phosphate  (cytosol)

13. Cytidylate Kinase (CMP), EC 2.7.4.14, 2.7.4.25
   ATP + CMP ⇌ ADP + CDP  (cytosol)
   Genes: P767_RS0101010

14. Nucleoside-Diphosphate Kinase (ATP:CDP), EC 2.7.4.6
   ATP + CDP ⇌ ADP + CTP  (cytosol)
   Genes: P767_RS0104650

15. dCTP deaminase, EC 3.5.4.13
   CTP + H2O + H+ → Ammonium + UTP  (cytosol)
   Genes: P767_RS0103840

16. CTP Synthase (NH3), EC 6.3.4.2
   ATP + Ammonium + UTP → ADP + CTP + 2 H+ + phosphate  (cytosol)
   Genes: P767_RS0106955

17. Nucleoside-Diphosphate Kinase (ATP:UDP), EC 2.7.4.6
   ATP + UDP ⇌ ADP + UTP  (cytosol)
   Genes: P767_RS0104650

18. Ribonucleoside-Diphosphate Reductase (CDP), EC 1.17.4.1
   CDP + Reduced thioredoxin → dCDP + H2O + Oxidized thioredoxin  (cytosol)
   Genes: P767_RS0114925 or P767_RS0114930

19. Cytidylate Kinase (dCMP), EC 2.7.4.13, 2.7.4.14, 2.7.4.25
   ATP + dCMP ⇌ ADP + dCDP  (cytosol)
   Genes: P767_RS0101010

20. Nucleoside-Diphosphate Kinase (ATP:dCDP), EC 2.7.4.6
   ATP + dCDP ⇌ ADP + dCTP  (cytosol)
   Genes: P767_RS0104650

21. dCTP deaminase, EC 3.5.4.13
   dCTP + H2O + H+ → dUTP + Ammonium  (cytosol)
   Genes: P767_RS0103840

22. Nucleoside-Diphosphate Kinase (ATP:dUDP), EC 2.7.4.6
   ATP + dUDP ⇌ ADP + dUTP  (cytosol)
   Genes: P767_RS0104650

23. Deoxyuridine Phosphorylase, EC 2.4.2.1, 2.4.2.2, 2.4.2.3, 2.4.2.4
   Deoxyuridine + phosphate ⇌ 2-Deoxy-D-ribose 1-phosphate + uracil  (cytosol)
   Genes: P767_RS0105555

24. IMP Dehydrogenase, EC 1.1.1.205
   H2O + IMP + NAD+ → H+ + NADH + Xanthosine 5-phosphate  (cytosol)
   Genes: P767_RS0106765 or P767_RS0104620 or P767_RS0114460

25. GMP Synthase, EC 6.3.5.2
   ATP + L-glutamine + H2O + Xanthosine 5-phosphate → AMP + L-glutamate + GMP + 2 H+ + Diphosphate  (cytosol)
   Genes: P767_RS0101225

26. Guanylate Kinase (GMP:ATP), EC 2.7.4.8
   ATP + GMP ⇌ ADP + GDP  (cytosol)
   Genes: P767_RS0110680

27. guanylate kinase (GMPdATP), EC 2.7.4.8
   dATP + GMP ⇌ dADP + GDP  (cytosol)
   Genes: P767_RS0110680

28. Nucleoside-Diphosphate Kinase (ATP:dADP), EC 2.7.4.6
   ATP + dADP ⇌ ADP + dATP  (cytosol)
   Genes: P767_RS0104650

29. ATP:AMP Phosphotransferase Ec:2.7.4.11
   ATP + dAMP(2-) ⇌ ADP + dADP  (cytosol)
   Genes: P767_RS0111750

30. 5-Nucleotidase (GMP), EC 3.1.3.5
   GMP + H2O → Guanosine + phosphate  (cytosol)
   Genes: P767_RS16295 or P767_RS16290 or P767_RS0114780

31. 5-Nucleotidase (XMP), EC 3.1.3.5
   H2O + Xanthosine 5-phosphate → phosphate + xanthosine  (cytosol)
   Genes: P767_RS16295 or P767_RS16290 or P767_RS0114780

32. Nucleoside-Diphosphate Kinase (ATP:GDP), EC 2.7.4.6
   ATP + GDP ⇌ ADP + GTP  (cytosol)
   Genes: P767_RS0104650

33. 5-Nucleotidase (AMP), EC 3.1.3.5
   AMP + H2O → Adenosine + phosphate  (cytosol)
   Genes: P767_RS0114780 or P767_RS16290 or P767_RS16295

34. Adenosine Kinase, EC 2.7.1.20, 2.7.1.74
   Adenosine + ATP → ADP + AMP + H+  (cytosol)

35. guanosine-3,5-bis(diphosphate) 3-diphosphatase, EC 3.1.7.2
   H2O + Guanosine 3,5-bis(diphosphate) → GDP + Diphosphate  (cytosol)
   Genes: P767_RS0113710

36. Ribonucleoside-Diphosphate Reductase (ADP), EC 1.17.4.1
   ADP + Reduced thioredoxin → dADP + H2O + Oxidized thioredoxin  (cytosol)
   Genes: P767_RS0114925 or P767_RS0114930

37. Ribonucleoside-Diphosphate Reductase (GDP), EC 1.17.4.1
   GDP + Reduced thioredoxin → dGDP + H2O + Oxidized thioredoxin  (cytosol)
   Genes: P767_RS0114925 or P767_RS0114930

38. Deoxyguanylate Kinase (dGMP:ATP), EC 2.7.4.12, 2.7.4.13, 2.7.4.8
   ATP + dGMP ⇌ ADP + dGDP  (cytosol)
   Genes: P767_RS0110680

39. Nucleoside-Diphosphate Kinase (ATP:dGDP), EC 2.7.4.6
   ATP + dGDP ⇌ ADP + dGTP  (cytosol)
   Genes: P767_RS0104650

40. Nucleoside triphosphate tripolyhydrolase, EC 3.1.5.1
   dGTP + H2O → Deoxyguanosine + triphosphate(5-)  (cytosol)
   Genes: P767_RS0113980

41. ATP:Deoxyguanosine 5-Phosphotransferase, EC 2.7.1.113
   ATP + Deoxyguanosine → ADP + dGMP + H+  (cytosol)
   Genes: (P767_RS0106625 or P767_RS0102915) and (P767_RS0102915 or P767_RS0106625)

42. 5-Nucleotidase (dGMP), EC 3.1.3.5, 3.1.3.89
   dGMP + H2O → Deoxyguanosine + phosphate  (cytosol)
   Genes: P767_RS16290 or P767_RS0114780 or P767_RS16295

43. adenylate kinase (Inorganic triphosphate), EC 2.7.4.3
   AMP + triphosphate(5-) ⇌ ADP + Diphosphate  (cytosol)
   Genes: P767_RS0111750

44. Ribonucleoside-Diphosphate Reductase (UDP), EC 1.17.4.1
   Reduced thioredoxin + UDP → dUDP + H2O + Oxidized thioredoxin  (cytosol)
   Genes: P767_RS0114925 or P767_RS0114930

45. Thymidylate Synthase, EC 2.1.1.45
   dUMP + 5,10-Methylenetetrahydrofolate → 7,8-Dihydrofolate + dTMP  (cytosol)
   Genes: P767_RS0100865

46. DTMP Kinase, EC 2.7.4.12, 2.7.4.13, 2.7.4.9
   ATP + dTMP → ADP + dTDP  (cytosol)

47. Nucleoside-Diphosphate Kinase (ATP:dTDP), EC 2.7.4.6
   ATP + dTDP ⇌ ADP + dTTP  (cytosol)
   Genes: P767_RS0104650

48. uridylate kinase (UMP), EC 2.7.4.22
   ATP + UMP → ADP + UDP  (cytosol)

49. ITPcytidine 5-phosphotransferase, EC 2.7.4.14
   Cytidine + ITP(3-) → CMP + H+ + IDP(3-)  (cytosol)
   Genes: P767_RS0101010

50. Nucleoside-Diphosphate Kinase (ATP:IDP), EC 2.7.4.6
   ATP + IDP(3-) ⇌ ADP + ITP(3-)  (cytosol)
   Genes: P767_RS0104650

51. Deoxyadenosine Deaminase, EC 3.5.4.4
   2-deoxyadenosine + H2O + H+ → Deoxyinosine + Ammonium  (cytosol)
   Genes: P767_RS0114550

52. Deoxyadenosine Kinase, EC 2.7.1.145, 2.7.1.74, 2.7.1.76
   ATP + 2-deoxyadenosine → ADP + dAMP(2-) + H+  (cytosol)
   Genes: (P767_RS0102915 or P767_RS0106625) and (P767_RS0102915 or P767_RS0106625)

53. 5-Nucleotidase (dAMP), EC 3.1.3.5, 3.1.3.89
   dAMP(2-) + H2O → 2-deoxyadenosine + phosphate  (cytosol)
   Genes: P767_RS0114780 or P767_RS16290 or P767_RS16295

Subsystem: Nucleotide interconversion